Organism: Pseudoduganella guangdongensis. Proteins placed by automatic annotation (unreviewed entries).

Sub-pathway: 5-phospho-alpha-D-ribose 1-diphosphate from D-ribose 5-phosphate (route I)
Step 1 of 1: ribose-phosphate diphosphokinase (EC 2.7.6.1). Genes: prs (GTP41_11910, A0A6N9HGW7)
  D-ribose 5-phosphate + ATP = 5-phospho-alpha-D-ribose 1-diphosphate + AMP + H(+) [RHEA:15609]

Not placed at a step:
Member: phosphopentomutase (EC 5.4.2.7). Genes: deoB (GTP41_04470, A0A6N9HD33)
  alpha-D-ribose 1-phosphate = D-ribose 5-phosphate [RHEA:18793]
  2-deoxy-alpha-D-ribose 1-phosphate = 2-deoxy-D-ribose 5-phosphate [RHEA:27658]

Pathway: 5-phospho-alpha-D-ribose 1-diphosphate biosynthesis (metabolic intermediate biosynthesis) in Pseudoduganella guangdongensis.
